Organism: Mucilaginibacter pedocola. Proteins placed by automatic annotation (unreviewed entries).

Sub-pathway: 2-amino-4-hydroxy-6-hydroxymethyl-7,8-dihydropteridine diphosphate from 7,8-dihydroneopterin triphosphate
Step 3 of 4: dihydroneopterin aldolase (EC 4.1.2.25). Genes: BC343_00765 (A0A1S9PL14)
  7,8-dihydroneopterin = 6-hydroxymethyl-7,8-dihydropterin + glycolaldehyde [RHEA:10540]

Sub-pathway: 5,6,7,8-tetrahydrofolate from 7,8-dihydrofolate
Step 1 of 1: dihydrofolate reductase (EC 1.5.1.3). Genes: BC343_18175 (A0A1S9P7G5)
  (6S)-5,6,7,8-tetrahydrofolate + NADP(+) = 7,8-dihydrofolate + NADPH + H(+) [RHEA:15009]

Not placed at a step:
Other members. Genes: BC343_18050 (A0A1S9P7F1)

Pathway: tetrahydrofolate biosynthesis (cofactor biosynthesis) in Mucilaginibacter pedocola.
